Chorismate biosynthesis in Alkalimonas amylolytica

Class: Metabolic intermediate biosynthesis. Proteins placed by automatic annotation (unreviewed entries).

Sub-pathway: chorismate from D-erythrose 4-phosphate and phosphoenolpyruvate
Step 1 of 7: 3-deoxy-7-phosphoheptulonate synthase (EC 2.5.1.54). Genes: SAMN04488051_10168 (A0A1H3X1U6)
  D-erythrose 4-phosphate + phosphoenolpyruvate + H2O = 7-phospho-2-dehydro-3-deoxy-D-arabino-heptonate + phosphate [RHEA:14717]
Step 2 of 7: 3-dehydroquinate synthase (EC 4.2.3.4). Genes: aroB (SAMN04488051_101146, A0A1H3X881)
  7-phospho-2-dehydro-3-deoxy-D-arabino-heptonate = 3-dehydroquinate + phosphate [RHEA:21968]
Step 3 of 7: 3-dehydroquinate dehydratase (EC 4.2.1.10). Genes: aroQ (SAMN04488051_101546, A0A1H3Y516)
  3-dehydroquinate = 3-dehydroshikimate + H2O [RHEA:21096]
Step 4 of 7: shikimate dehydrogenase (NADP(+)) (EC 1.1.1.25). Genes: SAMN04488051_1053 (A0A1H4D067)
  shikimate + NADP(+) = 3-dehydroshikimate + NADPH + H(+) [RHEA:17737]
Step 5 of 7: shikimate kinase (EC 2.7.1.71). Genes: aroK (SAMN04488051_101147, A0A1H3XAR0)
  shikimate + ATP = 3-phosphoshikimate + ADP + H(+) [RHEA:13121]
Step 6 of 7: 3-phosphoshikimate 1-carboxyvinyltransferase (EC 2.5.1.19). Genes: aroA (SAMN04488051_11222, A0A1H4FPM9)
  3-phosphoshikimate + phosphoenolpyruvate = 5-O-(1-carboxyvinyl)-3-phosphoshikimate + phosphate [RHEA:21256]
Step 7 of 7: chorismate synthase (EC 4.2.3.5). Genes: aroC (SAMN04488051_10436, A0A1H4C8T4)
  5-O-(1-carboxyvinyl)-3-phosphoshikimate = chorismate + phosphate [RHEA:21020]
